Pyruvate metabolism in Legionella sainthelensi
Subsystem of 28087.13 (emmamglass/ProbioticsAndWomensHealth), a genome-scale metabolic model of Legionella sainthelensi. It holds 12 reactions and 24 genes.
The model file names no subsystems; reactions are grouped by the subsystem or pathway that their identifiers have in BiGG, VMH, KEGG or MetaCyc, so a group may be only a fragment of its pathway.
The model names genes by KEGG entries, such as mer:MMINT_12530. These are probably homologs, not this organism's own genes.

reaction | equation | compartment | EC | gene rule | PMID
(R)-S-Lactoylglutathione methylglyoxal-lyase (isomerizing) | (R)-S-Lactoylglutathione <-> 2-Oxopropanal + GSH | cytosol | 4.4.1.5 | mer:MMINT_12530 or cpor:BED41_12395 or mic:Mic7113_2276 or bme:BMEI0164 or chrs:EAG08_06430 or lsh:CAB17_03970 | -
Glyoxalase Ii | H2O + (R)-S-Lactoylglutathione <-> D-Lactate + GSH + H+ | cytosol | 3.1.2.6 | lsh:CAB17_09980 or paef:R50345_12285 | -
L-Lactate Dehydrogenase (Ferricytochrome) | L-Lactate + 2 Cytochrome c3+ <-> Pyruvate + 2 H+ + 2 Cytochrome c2+ | cytosol | 1.1.2.3 | lsh:CAB17_16470 | -
ATP:pyruvate, water phosphotransferase | H2O + ATP + Pyruvate -> Phosphoenolpyruvate + Phosphate + AMP + 3 H+ | cytosol | 2.7.9.2 | mro:MROS_2798 or lsh:CAB17_15650 or teu:TEU_00670 | -
Phosphoenolpyruvate Carboxylase | H2O + CO2 + Phosphoenolpyruvate <-> Oxaloacetate + Phosphate + H+ | cytosol | 4.1.1.31 | lsh:CAB17_01295 | -
NTP:pyruvate O2-phosphotransferase | NTP + Pyruvate <-> NDP + Phosphoenolpyruvate + H+ | cytosol | 2.7.1.40 | lsh:CAB17_03110 | -
Pyruvate:Ubiquinone Oxidoreductase | Ferricytochrome b1 + H2O + Pyruvate <-> Ferrocytochrome b1 + CO2 + Acetate + 2 H+ | cytosol | 1.2.5.1 | lsh:CAB17_11070 or nit:NAL212_0932 | -
ATP:acetate adenylyltransferase | ATP + Acetate -> Acetyl adenylate + PPi | cytosol | 6.2.1.1 | lsh:CAB17_03165 or lok:Loa_02491 | -
Acetyl Adenylate:Coa Acetyltransferase | CoA + Acetyl adenylate <-> AMP + Acetyl-CoA + H+ | cytosol | 6.2.1.1 | lsh:CAB17_03165 or lok:Loa_02491 | -
'malic' enzyme | NAD + L-Malate <-> NADH + CO2 + Pyruvate | cytosol | 1.1.1.38, 1.1.1.39 | lsh:CAB17_09905 or lsh:CAB17_06250 or lsh:CAB17_07585 | -
Malate Dehydrogenase (Oxaloacetate Decarboxylating) (Nadp+) | NADP + L-Malate <-> NADPH + CO2 + Pyruvate | cytosol | 1.1.1.40 | lsh:CAB17_18115 | -
Acylphosphatase | H2O + Acetylphosphate -> Phosphate + Acetate + H+ | cytosol | 3.6.1.7 | lsh:CAB17_09385 or pecq:AD017_30410 | -